2-deoxy-D-ribose 1-phosphate degradation in Nostoc sphaeroides CCNUC1

Class: Carbohydrate degradation. Proteins placed by automatic annotation (unreviewed entries).

Sub-pathway: D-glyceraldehyde 3-phosphate and acetaldehyde from 2-deoxy-alpha-D-ribose 1-phosphate
Step 2 of 2: deoxyribose-phosphate aldolase (EC 4.1.2.4). Genes: deoC (GXM_04679, A0A5P8W5B2)
  2-deoxy-D-ribose 5-phosphate = D-glyceraldehyde 3-phosphate + acetaldehyde [RHEA:12821]
